Pathway: Ubiquinone and other terpenoid-quinone biosynthesis - Hydrogenophaga taeniospiralis
KEGG pathway htn00130
Organism: Hydrogenophaga taeniospiralis (Prokaryotes > Bacteria > Betaproteobacteria > Hydrogenophaga)
Derived from the reference map by orthology, which does not show that the pathway is active here.
Class: Metabolism > Metabolism of cofactors and vitamins

Ubiquinone (UQ), also called coenzyme Q, and plastoquinone (PQ) are electron carriers in oxidative phosphorylation and photosynthesis, respectively. The quinoid nucleus of ubiquinone is derived from the shikimate pathway; 4-hydroxybenzoate is directly formed from chorismate in bacteria, while it can be formed from either chorismate or tyrosine in yeast. The following biosynthesis of terpenoid moiety involves reactions of prenylation, decarboxylation, and three hydroxylations alternating with three methylations. The order of these reactions are somewhat different between bacteria and yeast. Phylloquinone (vitamin K1), menaquinone (vitamin K2), and tocopherol (vitamin E) are fat-soluble vitamins. Phylloquinone is a compound present in all photosynthetic plants serving as a cofactor for photosystem I-mediated electron transport. Menaquinone is an obligatory component of the electron-transfer pathway in bacteria.

[Ubiquinone biosynthesis, O2-independent, prokaryotes, chorismate (+ polyprenyl-PP) => ubiquinol (module M00989, complete in this genome)]
1. Chorismate <=> 4-Hydroxybenzoate. 4-Hydroxybenzoate + Pyruvate <=> Chorismate (R01302, EC 4.1.3.40). Catalysed by chorismate lyase: KI616_22050; chorismate lyase / 3-hydroxybenzoate synthase: KI616_23100.
2. 4-Hydroxybenzoate + all-trans-Polyprenyl diphosphate => 4-Hydroxy-3-polyprenylbenzoate. all-trans-Polyprenyl diphosphate + 4-Hydroxybenzoate <=> 4-Hydroxy-3-polyprenylbenzoate + Diphosphate (R05000, EC 2.5.1.39). Catalysed by 4-hydroxybenzoate polyprenyltransferase: KI616_03170.
3. 4-Hydroxy-3-polyprenylbenzoate => 2-Polyprenylphenol. 2-Polyprenylphenol + CO2 <=> 4-Hydroxy-3-polyprenylbenzoate (R04985, EC 4.1.1.98). Catalysed by 4-hydroxy-3-polyprenylbenzoate decarboxylase: ubiD (KI616_25745); flavin prenyltransferase: KI616_25740.
4. 2-Polyprenylphenol => 2-Polyprenyl-6-hydroxyphenol. 2-Polyprenylphenol + Prephenate + Acceptor <=> 2-Polyprenyl-6-hydroxyphenol + Phenylpyruvate + CO2 + Reduced acceptor (R13439, EC 1.97.1.15). Catalysed by 2-(all-trans-polyprenyl)phenol 6-hydroxylase (prephenate) UbiU: KI616_25720; 2-(all-trans-polyprenyl)phenol 6-hydroxylase (prephenate) UbiV: KI616_25725.
5. 2-Polyprenyl-6-hydroxyphenol => 2-Polyprenyl-6-methoxyphenol. 2-Polyprenyl-6-hydroxyphenol + S-Adenosyl-L-methionine <=> 2-Polyprenyl-6-methoxyphenol + S-Adenosyl-L-homocysteine (R08769, EC 2.1.1.222). Catalysed by 2-polyprenyl-6-hydroxyphenyl methylase / 3-demethylubiquinone-9 3-methyltransferase: ubiG (KI616_09485).
6. 2-Polyprenyl-6-methoxyphenol => 2-Methoxy-6-all-trans-polyprenyl-1,4-benzoquinol. 2-Polyprenyl-6-methoxyphenol + Prephenate + Acceptor <=> 2-Methoxy-6-all-trans-polyprenyl-1,4-benzoquinol + Phenylpyruvate + CO2 + Reduced acceptor (R13440, EC 1.97.1.15). Catalysed by 2-(all-trans-polyprenyl)phenol 6-hydroxylase (prephenate) UbiU: KI616_25720; 2-(all-trans-polyprenyl)phenol 6-hydroxylase (prephenate) UbiV: KI616_25725.
7. 2-Methoxy-6-all-trans-polyprenyl-1,4-benzoquinol => 5-Methoxy-2-methyl-3-(all-trans-polyprenyl)benzene-1,4-diol. S-Adenosyl-L-methionine + 2-Methoxy-6-all-trans-polyprenyl-1,4-benzoquinol <=> S-Adenosyl-L-homocysteine + 5-Methoxy-2-methyl-3-(all-trans-polyprenyl)benzene-1,4-diol (R09737, EC 2.1.1.201). Catalysed by demethylmenaquinone methyltransferase / 2-methoxy-6-polyprenyl-1,4-benzoquinol methylase: ubiE (KI616_06725), KI616_10450.
8. 5-Methoxy-2-methyl-3-(all-trans-polyprenyl)benzene-1,4-diol => 3-Demethylubiquinol. 5-Methoxy-2-methyl-3-(all-trans-polyprenyl)benzene-1,4-diol + Prephenate + Acceptor <=> 3-Demethylubiquinol + Phenylpyruvate + CO2 + Reduced acceptor (R13441, EC 1.97.1.15). Catalysed by 2-(all-trans-polyprenyl)phenol 6-hydroxylase (prephenate) UbiU: KI616_25720; 2-(all-trans-polyprenyl)phenol 6-hydroxylase (prephenate) UbiV: KI616_25725.
9. 3-Demethylubiquinol => Ubiquinol. S-Adenosyl-L-methionine + 3-Demethylubiquinol <=> S-Adenosyl-L-homocysteine + Ubiquinol (R12657, EC 2.1.1.64). Catalysed by 2-polyprenyl-6-hydroxyphenyl methylase / 3-demethylubiquinone-9 3-methyltransferase: ubiG.

[Further reactions]
* Isochorismate => 2-Succinyl-5-enolpyruvyl-6-hydroxy-3-cyclohexene-1-carboxylate. Isochorismate + 2-Oxoglutarate <=> 2-Succinyl-5-enolpyruvyl-6-hydroxy-3-cyclohexene-1-carboxylate + CO2 (R08165, EC 2.2.1.9). Catalysed by 2-succinyl-5-enolpyruvyl-6-hydroxy-3-cyclohexene-1-carboxylate synthase: KI616_15200.
* 1,4-Dihydroxy-2-naphthoyl-CoA => 1,4-Dihydroxy-2-naphthoate. 1,4-Dihydroxy-2-naphthoyl-CoA + H2O <=> 1,4-Dihydroxy-2-naphthoate + CoA (R07262, EC 3.1.2.28). Catalysed by 1,4-dihydroxy-2-naphthoyl-CoA hydrolase: KI616_00720.
* 1,4-Dihydroxy-2-naphthoate + all-trans-Polyprenyl diphosphate => Demethylmenaquinol. all-trans-Polyprenyl diphosphate + 1,4-Dihydroxy-2-naphthoate <=> Demethylmenaquinol + Diphosphate + CO2 (R10757, EC 2.5.1.74). Catalysed by 1,4-dihydroxy-2-naphthoate polyprenyltransferase: KI616_00440.
* Demethylmenaquinol => Menaquinol. Demethylmenaquinol + S-Adenosyl-L-methionine <=> Menaquinol + S-Adenosyl-L-homocysteine (R09736, EC 2.1.1.163). Catalysed by demethylmenaquinone methyltransferase / 2-methoxy-6-polyprenyl-1,4-benzoquinol methylase: ubiE, KI616_10450.
* 5-Methoxy-2-methyl-3-(all-trans-polyprenyl)benzene-1,4-diol => 3-Demethylubiquinol. 5-Methoxy-2-methyl-3-(all-trans-polyprenyl)benzene-1,4-diol + Reduced acceptor + Oxygen <=> 3-Demethylubiquinol + Acceptor + H2O (R12067, EC 1.14.99.60). Catalysed by 3-demethoxyubiquinol 3-hydroxylase: coq7 (KI616_06165).
* Phylloquinone => Phylloquinol. Phylloquinone + NADH + H+ <=> Phylloquinol + NAD+ (R03816, EC 1.6.5.2). Catalysed by NAD(P)H dehydrogenase (quinone): KI616_10355; NAD(P)H dehydrogenase (quinone): KI616_24425.
* Links 2-Polyprenyl-3-methyl-6-methoxy-1,4-benzoquinone and 2-Polyprenyl-3-methyl-5-hydroxy-6-methoxy-1,4-benzoquinone. 2-Polyprenyl-3-methyl-6-methoxy-1,4-benzoquinone + Reduced acceptor + Oxygen <=> 2-Polyprenyl-3-methyl-5-hydroxy-6-methoxy-1,4-benzoquinone + Acceptor + H2O (R08775, EC 1.14.13.-). Catalysed by 3-demethoxyubiquinol 3-hydroxylase: coq7.
* Menaquinone => Menaquinol. Menaquinone + H+ + NADH <=> Menaquinol + NAD+ (R02964, EC 1.6.5.2). Catalysed by NAD(P)H dehydrogenase (quinone): KI616_10355; NAD(P)H dehydrogenase (quinone): KI616_24425.
* 3-(4-Hydroxyphenyl)pyruvate => Homogentisate. 3-(4-Hydroxyphenyl)pyruvate + Oxygen <=> Homogentisate + CO2 (R02521, EC 1.13.11.27). Catalysed by 4-hydroxyphenylpyruvate dioxygenase: hppD (KI616_03740).
* 4-Hydroxybenzoyl-CoA => 4-Hydroxybenzoate. 4-Hydroxybenzoyl-CoA + H2O <=> 4-Hydroxybenzoate + CoA (R01301, EC 3.1.2.23). Catalysed by 4-hydroxybenzoyl-CoA thioesterase: KI616_18265.
* 2-Polyprenyl-6-methoxy-1,4-benzoquinone + S-Adenosyl-L-methionine <=> 2-Polyprenyl-3-methyl-6-methoxy-1,4-benzoquinone + S-Adenosyl-L-homocysteine (R08774). Catalysed by demethylmenaquinone methyltransferase / 2-methoxy-6-polyprenyl-1,4-benzoquinol methylase: ubiE, KI616_10450.

[Other genes on the map]
* KI616_25730: SCP2 sterol-binding domain-containing protein [K24843]

[Compounds on the reference map, across all species]
L-Tyrosine; 4-Hydroxybenzoate; p-Coumaroyl-CoA; Chorismate; Geranyl diphosphate; Geranylgeranyl diphosphate; Ubiquinol; trans-Cinnamate; Homogentisate; 4-Coumarate; Menaquinone; Isochorismate; 3-(4-Hydroxyphenyl)pyruvate; Phylloquinone; alpha-Tocopherol; gamma-Tocopherol; 2-Succinylbenzoate; 4-Hydroxybenzoyl-CoA; 2-Succinylbenzoyl-CoA; Phylloquinol; 1,4-Dihydroxy-2-naphthoate; (R)-3-(4-Hydroxyphenyl)lactate; 4-(beta-D-Glucosyloxy)benzoate; all-trans-Nonaprenyl diphosphate; Phytyl diphosphate; 2-Polyprenylphenol; (1R,6R)-6-Hydroxy-2-succinylcyclohexa-2,4-diene-1-carboxylate; Menaquinol; all-trans-Polyprenyl diphosphate; 4-Hydroxy-3-polyprenylbenzoate; Vitamin K1 epoxide; Spirodilactone; Geranylhydroquinone; 2-Phytyl-1,4-naphthoquinone; delta-Tocopherol; beta-Tocopherol; alpha-Tocotrienol; beta-Tocotrienol; gamma-Tocotrienol; delta-Tocotrienol; 1,4-Dihydroxy-2-naphthoyl-CoA; 2-Methyl-6-phytylquinol; 2,3-Dimethyl-5-phytylquinol; 2-Succinyl-5-enolpyruvyl-6-hydroxy-3-cyclohexene-1-carboxylate; Plastoquinol-9; Futalosine; Dehypoxanthine futalosine; Cyclic dehypoxanthine futalosine; 1,4-Dihydroxy-6-naphthoate; Shikonin; 2-Polyprenyl-6-hydroxyphenol; 2-Polyprenyl-6-methoxyphenol; 3,4-Dihydroxy-5-polyprenylbenzoate; 3-Methoxy-4-hydroxy-5-polyprenylbenzoate; 2-Methyl-6-solanyl-1,4-benzoquinol; Geranyl-hydroxybenzoate; 3''-Hydroxy-geranylhydroquinone; Deoxyshikonin; Dihydroechinofuran; Dihydroshikonofuran; Demethylmenaquinol; 2-Methoxy-6-all-trans-polyprenyl-1,4-benzoquinol; 5-Methoxy-2-methyl-3-(all-trans-polyprenyl)benzene-1,4-diol; 2,3-Epoxymenaquinone; 6-Geranylgeranyl-2-methylbenzene-1,4-diol; 6-Geranylgeranyl-2,3-dimethylbenzene-1,4-diol; 3-[(1-Carboxyvinyl)oxy]benzoate; 6-Amino-6-deoxyfutalosine; Demethylphylloquinol; 3-Demethylubiquinol; 2-Carboxy-1,4-naphthoquinone

[Modules complete in this genome]
* Ubiquinone biosynthesis, O2-independent, prokaryotes, chorismate (+ polyprenyl-PP) => ubiquinol (M00989)

[Related pathways]
* Oxidative phosphorylation; Phenylalanine, tyrosine and tryptophan biosynthesis; Terpenoid backbone biosynthesis
